Xanthomonas citri subsp. citri Aw12879

Carbohydrate-active enzymes of this genome, by CAZy family (locus or protein name [GenBank protein]).
Taxonomy ID: 1137651
Lineage: cellular organisms; Bacteria; Pseudomonadati; Pseudomonadota; Gammaproteobacteria; Lysobacterales; Lysobacteraceae; Xanthomonas; Xanthomonas citri group; Xanthomonas citri; Xanthomonas citri pv. citri
Glycoside Hydrolases (GH) in 111 proteins; GlycosylTransferases (GT) in 51 proteins; Polysaccharide Lyases (PL) in 5 proteins; Carbohydrate Esterases (CE) in 7 proteins; Carbohydrate-Binding Modules (CBM) in 16 proteins

GH1
  XCAW_04444 [AGI10208.1]
GH2
  XCAW_03040 (LacZ) [AGI08816.1]
  XCAW_03362 (LacZ) [AGI09137.1]
  XCAW_01014 (LacZ) [AGI06827.1]
  XCAW_00047 (LacZ) [AGI05876.1]
  XCAW_03874 (LacZ) [AGI09639.1]
GH3
  XCAW_04631 (BglX) [AGI10394.1]
  XCAW_03014 (BglX) [AGI08790.1]
  XCAW_02612 (BglX) [AGI08394.1]
  XCAW_00064 (BglX) [AGI05893.1]
  XCAW_02895 (BglX) [AGI08672.1]
  XCAW_03363 (BglX) [AGI09138.1]
GH4
  XCAW_03368 (CelF) [AGI09143.1]
GH5
  XCAW_00031 (EgL) [AGI05860.1]
  XCAW_02609 [AGI08391.1]
  XCAW_00032 (EgL) [AGI05861.1]
  XCAW_00752 [AGI06570.1]
  XCAW_00414 (BglC) [AGI06233.1]
GH5+CBM2
  XCAW_03969 (BglC) [AGI09734.1]
GH8
  XCAW_04214 (CelA) [AGI09979.1]
GH9
  XCAW_02199 (Egl2) [AGI07988.1]
GH10
  XCAW_00048 (XynA) [AGI05877.1]
  XCAW_00043 (XynA) [AGI05872.1]
  XCAW_00045 (XynB) [AGI05874.1]
GH12
  XCAW_04205 (fragment) [AGI09970.1]
GH13
  XCAW_00840 (TreY) [AGI06656.1]
  XCAW_00548 [AGI06367.1]
  XCAW_00549 [AGI06368.1]
  XCAW_03784 (AmyA) [AGI09549.1]
  XCAW_04187 (AmyA) [AGI09952.1]
  XCAW_02277 (AmyA) [AGI08064.1]
  XCAW_02284 (AmyA) [AGI08071.1]
  XCAW_02627 (fragment) [AGI08408.1]
GH15
  XCAW_03500 [AGI09274.1]
  XCAW_00218 [AGI06045.1]
  XCAW_01278 [AGI07080.1]
GH16
  XCAW_03066 (Skn1) [AGI08842.1]
GH18
  XCAW_03360 [AGI09135.1]
GH19
  XCAW_02633 [AGI08414.1]
  XCAW_00877 [AGI06693.1]
  XCAW_01154 [AGI06963.1]
  XCAW_04509 [AGI10273.1]
GH20
  XCAW_03361 (ChB) [AGI09136.1]
GH23
  XCAW_02131 (MltE) [AGI07920.1]
  XCAW_04261 (MltE) [AGI10026.1]
GH23+CBM50
  XCAW_01444 (MltE) [AGI07246.1]
  XCAW_01184 (MltE) [AGI06989.1]
GH24
  XCAW_01104 (P13) (fragment) [AGI06914.1]
GH28
  XCAW_03920 (Peh-1) [AGI09685.1]
  XCAW_02039 (PglA) [AGI07829.1]
GH29
  XCAW_03359 (Fuca1) [AGI09134.1]
  XCAW_03042 [AGI08818.1]
GH30
  XCAW_03649 (fragment) [AGI09414.1]
  XCAW_01277 [AGI07079.1]
GH31
  XCAW_02293 [AGI08080.1]
GH33
  XCAW_03375 [AGI09150.1]
GH35
  XCAW_03371 (LacA) [AGI09146.1]
  XCAW_02294 (LacA) [AGI08081.1]
  XCAW_03365 (LacA) [AGI09140.1]
  XCAW_02219 [AGI08008.1]
GH37
  XCAW_03977 (TreA) [AGI09742.1]
GH39
  XCAW_00244 [AGI06070.1]
GH43
  XCAW_00039 (XsA) [AGI05868.1]
  XCAW_02211 [AGI08000.1]
GH43+CBM91
  XCAW_00065 [AGI05894.1]
  XCAW_00112 [AGI05939.1]
  XCAW_00559 [AGI06378.1]
  XCAW_03076 [AGI08852.1]
GH51
  XCAW_03065 (AbfA) [AGI08841.1]
GH53
  XCAW_03039 (GalA) [AGI08815.1]
  XCAW_00989 [AGI06802.1]
GH67
  XCAW_00068 (AguA) [AGI05897.1]
GH73
  XCAW_01849 (FlgJ) [AGI07640.1]
GH74
  XCAW_02296 (CelA) [AGI08083.1]
GH77
  XCAW_00839 (MalQ) [AGI06655.1]
GH84
  XCAW_00349 [AGI06173.1]
GH89
  XCAW_03873 [AGI09638.1]
GH92
  XCAW_01280 [AGI07082.1]
  XCAW_04727 [AGI10485.1]
  XCAW_03370 [AGI09145.1]
  XCAW_04163 (fragment) [AGI09928.1]
  XCAW_04164 (fragment) [AGI09929.1]
GH94
  XCAW_00099 (NdvB) [AGI05926.1]
GH95
  XCAW_02292 [AGI08079.1]
GH97
  XCAW_02280 [AGI08067.1]
  XCAW_01013 (SusB) [AGI06826.1]
GH98+CBM35
  XCAW_03763 [AGI09528.1]
GH103
  XCAW_03919 (MltB) [AGI09684.1]
  XCAW_03516 (MltB) [AGI09290.1]
  XCAW_04662 (MltB) [AGI10420.1]
GH108
  XCAW_02719 [AGI08497.1]
GH113
  XCAW_04220 [AGI09985.1]
GH115
  XCAW_00100 [AGI05927.1]
GH121
  XCAW_02212 [AGI08001.1]
GH125
  XCAW_03369 [AGI09144.1]
GH144
  XCAW_01976 [AGI07767.1]
GH146
  XCAW_02208 [AGI07997.1]
GH158
  XCAW_03789 [AGI09554.1]
GH186
  XCAW_00390 (MdoG) [AGI06209.1]
GHnc
  XCAW_01676 (MltE) [AGI07473.1]
  XCAW_02641 (Virb1) [AGI08422.1]
  XCAW_00827 (HpaH) [AGI06644.1]
  XCAW_04335 [AGI10100.1]
  XCAW_01231 [AGI07034.1]
  XCAW_03918 (RlpA) [AGI09683.1]
GT1
  XCAW_00358 (UgT) [AGI06182.1]
  XCAW_02247 (Alg2) [AGI08035.1]
GT2
  XCAW_03963 (MdoH) [AGI09728.1]
  XCAW_00212 (WcaA) [AGI06039.1]
  XCAW_02379 (WcaA) [AGI08163.1]
  XCAW_04222 [AGI09987.1]
  XCAW_02249 [AGI08037.1]
  XCAW_02593 (HmsR) [AGI08376.1]
  XCAW_04556 (WcaA) [AGI10319.1]
  XCAW_04224 (GtrB) [AGI09989.1]
  XCAW_01217 (WcaA) [AGI07020.1]
  XCAW_00370 (WcaA) [AGI06194.1]
  XCAW_01586 (GtrB) (fragment) [AGI07386.1]
  XCAW_03330 (WcaA) [AGI09105.1]
  XCAW_04216 (BcsA) [AGI09981.1]
  XCAW_04415 (WcaA) [AGI10179.1]
GT2+GT2
  XCAW_01872 (WcaA) [AGI07663.1]
GT2+GTnc
  XCAW_03397 (RfaG) [AGI09172.1]
GT4
  XCAW_00426 (WbdB) [AGI06245.1]
  XCAW_03542 (RfaG) [AGI09312.1]
  XCAW_02373 [AGI08157.1]
  XCAW_02260 (GumH) [AGI08048.1]
  XCAW_04161 (RfaG) [AGI09926.1]
  XCAW_04442 (RfaG) [AGI10206.1]
  XCAW_00432 (RfaG) [AGI06251.1]
  XCAW_00427 (WbpZ) [AGI06246.1]
  XCAW_02372 [AGI08156.1]
GT5
  XCAW_00836 (GlgA) [AGI06652.1]
GT9
  XCAW_01192 (OpsX) [AGI06996.1]
GT19
  XCAW_02936 (LpxB) [AGI08712.1]
GT20
  XCAW_03501 (OtsA) [AGI09275.1]
GT25
  XCAW_00614 (fragment) [AGI06433.1]
GT26
  XCAW_02255 (WecG) [AGI08043.1]
  XCAW_00431 (fragment) [AGI06250.1]
GT28
  XCAW_03802 (MurG) [AGI09567.1]
GT30
  XCAW_04158 (KdtA) [AGI09923.1]
GT32
  XCAW_02194 [AGI07983.1]
GT41
  XCAW_03639 [AGI09404.1]
GT51
  XCAW_03331 (MtgA) [AGI09106.1]
  XCAW_03396 (PonB) [AGI09171.1]
  XCAW_04078 (MrcA) [AGI09843.1]
  XCAW_01249 [AGI07051.1]
GT70
  XCAW_02257 (GumK) [AGI08045.1]
GT94
  XCAW_02259 (GumI) [AGI08047.1]
GT119
  XCAW_03803 (FtsW) [AGI09568.1]
  XCAW_03921 (FtsW) [AGI09686.1]
GT121
  XCAW_04557 (RfaL) [AGI10320.1]
  XCAW_04160 (RfaL) [AGI09925.1]
GTnc
  XCAW_03851 [AGI09616.1]
  XCAW_04229 [AGI09994.1]
PL1
  XCAW_03264 (PelB) [AGI09039.1]
  XCAW_04262 (PeL) [AGI10027.1]
  XCAW_02038 (PeL) (fragment) [AGI07828.1]
PL3
  XCAW_03200 (HrpW) [AGI08975.1]
PL4
  XCAW_04203 (RhgB) [AGI09968.1]
CE4
  XCAW_00699 (Cda1) [AGI06517.1]
CE4+GH153
  XCAW_02592 (Cda1) [AGI08375.1]
CE9
  XCAW_03867 (NagA) [AGI09632.1]
CE11
  XCAW_03796 (LpxC) [AGI09561.1]
CE12
  XCAW_00565 (TesA) [AGI06384.1]
CE20
  XCAW_02295 [AGI08082.1]
  XCAW_00067 [AGI05896.1]
CBM48+GH13
  XCAW_00842 (GlgX) [AGI06658.1]
  XCAW_00838 [AGI06654.1]
  XCAW_01075 (GlgX) [AGI06887.1]
  XCAW_00837 (Glgb2) [AGI06653.1]
  XCAW_00550 [AGI06369.1]
CBM50
  XCAW_04562 (XkdP) [AGI10325.1]
  XCAW_04607 [AGI10370.1]
  XCAW_02342 [AGI08126.1]